Path2Models BMID000000142031: Nicotinate and nicotinamide metabolism
Organism: Mycobacterium canettii (strain CIPT 140010059)
21 reactions and 29 genes.
The model assigns no subsystems; reactions are grouped by the KEGG pathway of their KEGG reaction, so a group may be only a fragment of its pathway. Arrows are two-way because the pipeline did not curate directions.

1. L-aspartate:oxygen oxidoreductase, EC 1.4.3.16
   H(+) + hydrogen peroxide + Iminoaspartate <-> dioxygen + L-aspartate(1-)  (intracellular)
   Genes: MCAN_RS08410 [MCAN_16031] or MetaCyc_GJCJ_1616_MONOMER

2. L-aspartate:NADP+ oxidoreductase (deaminating), EC 1.4.1.21
   H(+) + H(+) + Iminoaspartate + NADPH <-> L-aspartate(1-) + NADP(+)  (intracellular)
   Genes: MCAN_RS08410 [MCAN_16031]

3. L-aspartate:NAD+ oxidoreductase (deaminating), EC 1.4.1.21
   H(+) + H(+) + NADH(2-) + Iminoaspartate <-> L-aspartate(1-) + NAD(+)  (intracellular)
   Genes: MCAN_RS08410 [MCAN_16031]

4. Deamido-NAD+:L-glutamine amido-ligase (AMP-forming), EC 6.3.1.5, 6.3.5.1
   H2O + ATP + deamido-NAD(2-) + L-glutamine zwitterion <-> H(+) + diphosphate(3-) + AMP + NAD(+) + L-glutamate  (intracellular)
   Genes: MCAN_RS12995 [MCAN_24761] or MetaCyc_GJCJ_2495_MONOMER

5. NAD+ phosphohydrolase, EC 3.6.1.22, 3.6.1.9, 6.5.1.2
   H2O + NAD(+) <-> 2 H(+) + AMP + beta-nicotinamide D-ribonucleotide  (intracellular)
   Genes: nudC [MCAN_32151] or MetaCyc_GJCJ_3248_MONOMER

6. ATP:nicotinamide-nucleotide adenylyltransferase, EC 2.7.7.1, 2.7.7.18
   H(+) + ATP + beta-nicotinamide D-ribonucleotide <-> diphosphate(3-) + NAD(+)  (intracellular)
   Genes: nadD [MCAN_24551]

7. ATP:NAD+ 2'-phosphotransferase, EC 2.7.1.23
   H(+) + NADP(+) + ADP <-> ATP + NAD(+)  (intracellular)
   Genes: MCAN_RS08920 [MCAN_17041] or MCAN_RS00860 [MCAN_01601] or MCAN_RS00865 [MCAN_01611] or MCAN_RS00870 [MCAN_01621] or sthA [MCAN_27391] or MetaCyc_GJCJ_1718_MONOMER

8. NADPH:NAD+ oxidoreductase, EC 1.6.1.1, 1.6.1.2
   NADPH + NAD(+) <-> NADH(2-) + NADP(+)  (intracellular)
   Genes: sthA [MCAN_27391] or MCAN_RS00860 [MCAN_01601] or MCAN_RS00865 [MCAN_01611] or MCAN_RS00870 [MCAN_01621] or MCAN_RS08920 [MCAN_17041] or MetaCyc_GJCJ_164_MONOMER or MetaCyc_GJCJ_165_MONOMER

9. deamido-NAD+:ammonia ligase (AMP-forming), EC 6.3.1.5, 6.3.5.1
   H(+) + diphosphate(3-) + AMP + NAD(+) <-> NH4(+) + ATP + deamido-NAD(2-)  (intracellular)
   Genes: MCAN_RS12995 [MCAN_24761] or MetaCyc_GJCJ_2495_MONOMER

10. Deamino-NAD+ nucleotidohydrolase, EC 3.6.1.22, 3.6.1.9
   H2O + deamido-NAD(2-) <-> 2 H(+) + AMP + nicotinate beta-D-ribonucleotide  (intracellular)
   Genes: nudC [MCAN_32151]

11. Nicotinate-nucleotide:pyrophosphate phosphoribosyltransferase (carboxylating), EC 2.4.2.19
   2 H(+) + 5-phosphoribosyl diphosphate + quinolinate(2-) <-> diphosphate(3-) + CO(2) + nicotinate beta-D-ribonucleotide  (intracellular)
   Genes: nadC [MCAN_16041] or MetaCyc_GJCJ_1617_MONOMER

12. ATP:nicotinamide-nucleotide adenylyltransferase, EC 2.7.7.1, 2.7.7.18
   H(+) + nicotinate beta-D-ribonucleotide + ATP <-> diphosphate(3-) + deamido-NAD(2-)  (intracellular)
   Genes: nadD [MCAN_24551] or MetaCyc_GJCJ_2474_MONOMER

13. Nicotinate D-ribonucleotide:diphosphate phosphoribosyltransferase, EC 2.4.2.11
   H(+) + nicotinate + 5-phosphoribosyl diphosphate <-> diphosphate(3-) + nicotinate beta-D-ribonucleotide  (intracellular)
   Genes: MCAN_RS02985 [MCAN_05761] or MCAN_RS07095 [MCAN_13481] or MetaCyc_GJCJ_581_MONOMER

14. Nicotinamide-D-ribonucleotide amidohydrolase, EC 3.5.1.42
   H2O + beta-nicotinamide D-ribonucleotide <-> NH4(+) + nicotinate beta-D-ribonucleotide  (intracellular)

15. Nicotinamide amidohydrolase, EC 3.5.1.19
   H2O + nicotinamide <-> NH4(+) + nicotinate  (intracellular)
   Genes: pncA [MCAN_20661] or MetaCyc_GJCJ_1285_MONOMER or MetaCyc_GJCJ_2414_MONOMER or MetaCyc_GJCJ_3222_MONOMER

16. Nicotinate D-ribonucleoside:orthophosphate ribosyltransferase, EC 2.4.2.1
   H(+) + nicotinate + alpha-D-ribose 1-phosphate(2-) <-> beta-D-ribosylnicotinate + phosphate  (intracellular)
   Genes: MCAN_RS17505 [MCAN_33301]

17. NAD nucleosidase, mitochondrial, EC 3.2.2.5, 3.2.2.6, 3.5.1.-
   H2O + NAD(+) <-> H(+) + nicotinamide + ADP-D-ribose  (intracellular)

18. N-ribosylnicotinamide ribohydrolase, EC 3.2.2.1, 3.2.2.3
   H(+) + nicotinamide + beta-D-ribose <-> beta-nicotinamide D-riboside + H2O  (intracellular)
   Genes: MCAN_RS17965 [MCAN_34161]

19. N-Ribosylnicotinamide:orthophosphate ribosyltransferase, EC 2.4.2.1
   H(+) + nicotinamide + alpha-D-ribose 1-phosphate(2-) <-> beta-nicotinamide D-riboside + phosphate  (intracellular)
   Genes: MCAN_RS17505 [MCAN_33301]

20. Nicotinamide D-ribonucleotide phosphoribohydrolase, EC 3.2.2.14
   H2O + beta-nicotinamide D-ribonucleotide <-> H(+) + nicotinamide + D-ribose 5-phosphate  (intracellular)

21. glycerone phosphate:iminosuccinate alkyltransferase (cyclizing), EC 2.5.1.72
   Iminoaspartate + glycerone phosphate <-> 2 H2O + quinolinate(2-) + phosphate  (intracellular)
   Genes: nadA [MCAN_16021] or MetaCyc_GJCJ_1615_MONOMER